Proteasome - Natrinema sp. J7-2
KEGG pathway nat03050
Organism: Natrinema sp. J7-2 (Prokaryotes > Archaea > Methanobacteriota > Natrinema)
Derived from the reference map by orthology, which does not show that the pathway is active here.
Only part of this genome's gene assignments is listed here.
Class: Genetic Information Processing > Folding, sorting and degradation

The proteasome is a protein-destroying apparatus involved in many essential cellular functions, such as regulation of cell cycle, cell differentiation, signal transduction pathways, antigen processing for appropriate immune responses, stress signaling, inflammatory responses, and apoptosis. It is capable of degrading a variety of cellular proteins in a rapid and timely fashion and most substrate proteins are modified by ubiquitin before their degradation by the proteasome. The proteasome is a large protein complex consisting of a proteolytic core called the 20S particle and ancillary factors that regulate its activity in various ways. The most common form is the 26S proteasome containing one 20S core particle and two 19S regulatory particles that enable the proteasome to degrade ubiquitinated proteins by an ATP-dependent mechanism. Another form is the immunoproteasome containing two 11S regulatory particles, PA28 alpha and PA28 beta, which are induced by interferon gamma under the conditions of intensified immune response. Other regulatory particles include PA28 gamma and PA200. Although PA28 gamma also belongs to a family of activators of the 20S proteasome, it is localized within the nucleus and forms a homoheptamer. PA28 gamma has been implicated in the regulation of cell cycle progression and apoptosis. PA200 has been identified as a large nuclear protein that stimulates proteasomal hydrolysis of peptides.

Genes:
NJ7G_0847: proteasome endopeptidase complex, alpha subunit [K03432; EC 3.4.25.1]
NJ7G_3400: proteasome endopeptidase complex, alpha subunit [K03432; EC 3.4.25.1]
NJ7G_0848: proteasome endopeptidase complex subunit beta [K03433; EC 3.4.25.1]
NJ7G_4373: proteasome endopeptidase complex, beta subunit [K03433; EC 3.4.25.1]
